MapMan bin: RNA processing > organelle machinery > plastidial mRNA stabilisation > ribonucleoprotein (CP33a)
Species: Sorghum bicolor
Database: MapMan bin assignment (PLAZA 5.0)
Identifier: 16.11.2.3
Parent bin: RNA processing > organelle machinery > plastidial mRNA stabilisation

Genes assigned to this bin (1):
- LOC8086422 (RNA-binding protein CP33, chloroplastic)
